Pyrimidine biosynthesis in Eubacterium siraeum DSM 15702

Genome GCA_025150425.1 (Clostridia); 8 of 10 orthologous groups present.

- PyrB, Asparta (COG0540; Hte carbamoyltransferase, catalytic subunit): NQ549_10490 (UWP24945.1, 361 aa)
- AllB, Dihydroorotase (COG0044; EC 3.5.2.3): NQ549_09595 (UWP24771.1, 425 aa), NQ549_12015 (UWP25231.1, 453 aa)
  (S)-dihydroorotate + H2O = N-carbamoyl-L-aspartate + H(+)
- PyrD, Dihydroorotate dehydrogenase (COG0167; EC 1.3.5.2): NQ549_09565 (UWP24765.1, 306 aa), NQ549_12020 (UWP25232.1, 494 aa)
  (S)-dihydroorotate + a quinone = orotate + a quinol
- PyrE, Orotate phosphoribosyltransferase (COG0461; EC 2.4.2.10): NQ549_04850 (UWP26170.1, 219 aa)
  orotidine 5'-phosphate + diphosphate = orotate + 5-phospho-alpha-D-ribose 1-diphosphate
- PyrF, Orotidine-5'-phosphate decarboxylase (COG0284; EC 4.1.1.23): NQ549_09590 (UWP24770.1, 314 aa)
  orotidine 5'-phosphate + H(+) = UMP + CO2
- Adk, Adenylate kinase (COG0563; EC 2.7.4.3): NQ549_03055 (UWP25841.1, 163 aa), NQ549_11280 (UWP25090.1, 211 aa)
  AMP + ATP = 2 ADP
- PyrH, Uridylate kinase (COG0528; EC 2.7.4.22): NQ549_07635 (UWP24414.1, 239 aa)
  UMP + ATP = UDP + ADP
- PyrG, CTP synthase (UTP-ammonia lyase) (COG0504; EC 6.3.4.2): NQ549_10250 (UWP24898.1, 537 aa)
  UTP + L-glutamine + ATP + H2O = CTP + L-glutamate + ADP + phosphate + 2 H(+)
Not found in this genome: PyrC (COG0418), Ndk (COG0105)
